Cell wall organisation > cell wall proteins > hydroxyproline-rich glycoprotein activities > arabinogalactan-protein activities > classical arabinogalactan protein
Lolium perenne, MapMan bin assignment (PLAZA 5.0)

Identifier: 21.4.1.1.1
Parent bin: Cell wall organisation > cell wall proteins > hydroxyproline-rich glycoprotein activities > arabinogalactan-protein activities

Genes assigned to this bin (2):
- V3.Lp_chr4_0G24840
- V3.Lp_chr4_0G24820
